Polypeptide chain elongation in Segatella hominis

Class: Protein biosynthesis. Proteins placed by automatic annotation (unreviewed entries).

Other members. Genes: efp (EXN75_09900, A0A4Y8VG01)
